TRNA-queuosine biosynthesis in Yoonia sediminilitoris

Class: tRNA modification. Proteins placed by automatic annotation (unreviewed entries).

Member: preQ1 synthase (EC 1.7.1.13). Genes: queF (C8N45_110110, A0A2T6KC25)
  7-aminomethyl-7-carbaguanine + 2 NADP(+) = 7-cyano-7-carbaguanine + 2 NADPH + 3 H(+) [RHEA:13409]
Member: tRNA-guanosine(34) preQ1 transglycosylase (EC 2.4.2.29). Genes: tgt (C8N45_101700, A0A2T6KRC6)
  7-aminomethyl-7-carbaguanine + guanosine(34) in tRNA = 7-aminomethyl-7-carbaguanosine(34) in tRNA + guanine [RHEA:24104]
Member: S-adenosylmethionine:tRNA ribosyltransferase-isomerase (EC 2.4.99.17). Genes: queA (C8N45_101723, A0A2T6KRE7)
  7-aminomethyl-7-carbaguanosine(34) in tRNA + S-adenosyl-L-methionine = epoxyqueuosine(34) in tRNA + adenine + L-methionine + 2 H(+) [RHEA:32155]
Member: epoxyqueuosine reductase (EC 1.17.99.6). Genes: queG (C8N45_10211, A0A2T6KLC4)
  epoxyqueuosine(34) in tRNA + AH2 = queuosine(34) in tRNA + A + H2O [RHEA:32159]
